Focal adhesion
Organism: Sus scrofa. WikiPathways WP306.
This pathway was inferred from Homo sapiens pathway WP306.gpml (WP306_r140479) with a 93.0% conversion rate.
Classified as: cell adhesion signaling pathway

Cell-matrix adhesions play essential roles in important biological processes including cell motility, cell proliferation, cell differentiation, regulation of gene expression and cell survival. At the cell-extracellular matrix contact points, specialized structures are formed and termed focal adhesions, where bundles of actin filaments are anchored to transmembrane receptors of the integrin family through a multi-molecular complex of junctional plaque proteins. Some of the constituents of focal adhesions participate in the structural link between membrane receptors and the actin cytoskeleton, while others are signalling molecules, including different protein kinases and phosphatases, their substrates, and various adapter proteins. Integrin signaling is dependent upon the non-receptor tyrosine kinase activities of the FAK and src proteins as well as the adaptor protein functions of FAK, src and Shc to initiate downstream signaling events. These signalling events culminate in reorganization of the actin cytoskeleton; a prerequisite for changes in cell shape and motility, and gene expression. Similar morphological alterations and modulation of gene expression are initiated by the binding of growth factors to their respective receptors, emphasizing the considerable crosstalk between adhesion- and growth factor-mediated signalling.

Proteins on this pathway have targeted assays available via the CPTAC Assay Portal

Protein phosphorylation sites were added based on information from PhosphoSitePlus (R), www.phosphosite.org.

Interactions:
- ARHGAP5 {P} -| RHOA
- RHOA -> DIAPH1
- RHOA -> (ROCK1, ROCK2)
- RHOA -> PIP5K1C
- DIAPH1 -> Stress fiber-FA formation (dashed line)
- DIAPH1 -> (ACTB, ACTG1) (dashed line)
- (ROCK1, ROCK2) -> (MYL5 {P}, MYLPF (MYL11) {P}, MYL7 {P}, MYL10 {P}, MYL12A {P}, MYL12B {P}, MYL2 {P}, MYL9 {P})
- (ROCK1, ROCK2) -| (PPP1R12A, PPP1R12B, PPP1R12C, PPP1CA, PPP1CB, PPP1CC)
- (MYL5 {P}, MYLPF (MYL11) {P}, MYL7 {P}, MYL10 {P}, MYL12A {P}, MYL12B {P}, MYL2 {P}, MYL9 {P}) -> (ACTB, ACTG1)
- (PPP1R12A, PPP1R12B, PPP1R12C, PPP1CA, PPP1CB, PPP1CC) -| (MYL5 {P}, MYLPF (MYL11) {P}, MYL7 {P}, MYL10 {P}, MYL12A {P}, MYL12B {P}, MYL2 {P}, MYL9 {P})
- PIP5K1C -> PIP2
- PIP2 -> VCL
- PIP2 -> (ACTB, ACTG1) (dashed line)
- VCL is linked to (FLNA, PXN {P}, ACTN4, TLN1, ACTN1, FLNB, FLNC, TLN2)
- (LAMA1, COL1A1, VTN, THBS3, COL4A4, THBS1, THBS4, LAMA2, TNR, RELN, IBSP, SPP1, COL6A2, LAMA5, LAMB1, CHAD, COMP, TNC, LAMC3, LAMB2, LAMA3, COL4A2, COL1A2, COL5A3, LAMA4, COL2A1, LAMB3, COL5A2, COL4A6, THBS2, LAMC1, FN1, LAMC2, TNN, TNXB, VWF (ANO2), COL4A1) -> (ITGB6, ITGA10, ITGB8, ITGA6, ITGA2, ITGA5, ITGAV, ITGB1, ITGA4, ITGA2B, ITGA9, ITGA8, ITGB7, ITGA3, ITGA1, ITGA7, ITGB5, ITGA11, ITGB4, ITGB3)
- (ITGB6, ITGA10, ITGB8, ITGA6, ITGA2, ITGA5, ITGAV, ITGB1, ITGA4, ITGA2B, ITGA9, ITGA8, ITGB7, ITGA3, ITGA1, ITGA7, ITGB5, ITGA11, ITGB4, ITGB3) is linked to EMP2
- ACTN1 is linked to ZYX
- ITGA10 is linked to (FLNA, PXN {P}, ACTN4, TLN1, ACTN1, FLNB, FLNC, TLN2)
- ITGA10 -> SRC {P at Tyr419}
- SRC {P at Tyr419} -> (ARHGAP5 {P}, ARHGAP35 {P})
- ITGA11 -> (PRKCA, PRKCB, PRKCG)
- ITGA11 -> PTK2 {P at Tyr397, P at Tyr861, P at Tyr925}
- (PRKCA, PRKCB, PRKCG) -> PTK2 {P at Tyr397, P at Tyr861, P at Tyr925}
- PTK2 {P at Tyr397, P at Tyr861, P at Tyr925} -> RASGRF1 {P}
- PTK2 {P at Tyr397, P at Tyr861, P at Tyr925} <-> SRC {P at Tyr419}
- PTK2 {P at Tyr397, P at Tyr861, P at Tyr925} -> CAPN2 (dashed line)
- PTK2 {P at Tyr397, P at Tyr861, P at Tyr925} -> PXN {P}
- PTK2 {P at Tyr397, P at Tyr861, P at Tyr925} -> PIK3R1:PIK3R3:PIK3R2:PIK3CA:PIK3CB:PIK3CD complex
- PTK2 {P at Tyr397, P at Tyr861, P at Tyr925} -> BCAR1 {P}
- PTK2 {P at Tyr397, P at Tyr861, P at Tyr925} -> (SHC3 {P}, SHC1 {P}, SHC2 {P}, SHC4 {P})
- PTK2 {P at Tyr397, P at Tyr861, P at Tyr925} -> GRB2
- RASGRF1 {P} -> RHOA
- CAPN2 -| TLN1
- TLN1 is linked to VCL
- PXN {P} -> (ACTB, ACTG1) (dashed line)
- PIK3R1:PIK3R3:PIK3R2:PIK3CA:PIK3CB:PIK3CD complex -> PIP3
- PIP3 -> PDPK1
- PIP3 -> (AKT2 {P}, AKT1 {P at Ser473, P at Thr308}, AKT3 {P})
- PIP3 -> ILK
- PIP3 -> (VAV1, VAV2, VAV3)
- PDPK1 -> (AKT2 {P}, AKT1 {P at Ser473, P at Thr308}, AKT3 {P})
- (AKT2 {P}, AKT1 {P at Ser473, P at Thr308}, AKT3 {P}) -| GSK3B {P at Ser9}
- (AKT2 {P}, AKT1 {P at Ser473, P at Thr308}, AKT3 {P}) -> [PI3K-Akt signaling pathway] (dashed line)
- GSK3B {P at Ser9} -| CTNNB1 {P}
- CTNNB1 {P} drives transcription or translation of (CCND2, CCND1, CCND3)
- [PI3K-Akt signaling pathway] -> Cell survival [nucleus] (dashed line)
- ILK is linked to (PARVB, VCL, PARVA, PARVG)
- ILK is linked to PXN {P}
- ILK -> (AKT2 {P}, AKT1 {P at Ser473, P at Thr308}, AKT3 {P})
- (PARVB, VCL, PARVA, PARVG) is linked to (ACTB, ACTG1)
- (VAV1, VAV2, VAV3) -> (RAC1, RAC3, RAC2)
- (RAC1, RAC3, RAC2) -> (PAK3, PAK6, BUB1B-PAK6, PAK4, PAK1, PAK2)
- (PAK3, PAK6, BUB1B-PAK6, PAK4, PAK1, PAK2) -| (MYLK {P}, MYLK2 {P}, MYLK3 {P}, MYLK4 {P})
- (PAK3, PAK6, BUB1B-PAK6, PAK4, PAK1, PAK2) -> RAF1 {P at Thr491, P at Ser338}
- (PAK3, PAK6, BUB1B-PAK6, PAK4, PAK1, PAK2) -> MAP2K1 {P at Ser298, P at Ser222, P at Ser218}
- (MYLK {P}, MYLK2 {P}, MYLK3 {P}, MYLK4 {P}) -> (MYL5 {P}, MYLPF (MYL11) {P}, MYL7 {P}, MYL10 {P}, MYL12A {P}, MYL12B {P}, MYL2 {P}, MYL9 {P})
- RAF1 {P at Thr491, P at Ser338} -> FA turnover (dashed line)
- RAF1 {P at Thr491, P at Ser338} -> MAP2K1 {P at Ser298, P at Ser222, P at Ser218}
- RAF1 {P at Thr491, P at Ser338} -| BAD {P at Ser118, P at Ser75, P at Ser99}
- MAP2K1 {P at Ser298, P at Ser222, P at Ser218} -> (MAPK3 {P at Thr202, P at Tyr204}, MAPK1 {P at Thr185, P at Ser246, P at Tyr187, P at Ser248})
- MAP2K1 {P at Ser298, P at Ser222, P at Ser218} -| BAD {P at Ser118, P at Ser75, P at Ser99}
- (MAPK3 {P at Thr202, P at Tyr204}, MAPK1 {P at Thr185, P at Ser246, P at Tyr187, P at Ser248}) -> ELK1 {P at Ser383, P at Ser389}
- (MAPK3 {P at Thr202, P at Tyr204}, MAPK1 {P at Thr185, P at Ser246, P at Tyr187, P at Ser248}) -> BCL2 {P}
- ELK1 {P at Ser383, P at Ser389} drives transcription or translation of (CCND2, CCND1, CCND3)
- ELK1 {P at Ser383, P at Ser389} drives transcription or translation of (XIAP, BIRC3 (LOC100622590), BIRC2)
- BCL2 {P} -> Cell survival [nucleus] (dashed line)
- BCAR1 {P} -> (CRK, CRKL)
- (CRK, CRKL) -> DOCK1
- (CRK, CRKL) -> RAPGEF1
- DOCK1 -> (RAC1, RAC3, RAC2)
- RAPGEF1 -> (RAP1B, RAP1A)
- (RAP1B, RAP1A) -> BRAF
- BRAF -> MAP2K1 {P at Ser298, P at Ser222, P at Ser218}
- (SHC3 {P}, SHC1 {P}, SHC2 {P}, SHC4 {P}) -> GRB2
- GRB2 -> SOS1
- SOS1 -> HRAS
- HRAS -> RAF1 {P at Thr491, P at Ser338}
- ITGAV is linked to (CAV1, CAV3, CAV2)
- (CAV1, CAV3, CAV2) -> FYN
- FYN -> (SHC3 {P}, SHC1 {P}, SHC2 {P}, SHC4 {P})
- PTEN -| PTK2 {P at Tyr397, P at Tyr861, P at Tyr925}
- PTEN -| PIP3
- CDC42 -> ACTG1 (dashed line)
- CDC42 -> (PAK3, PAK6, BUB1B-PAK6, PAK4, PAK1, PAK2)
- CDC42 -> RAC1 (dashed line)
- RAC1 -> ACTG1 (dashed line)
- RAC3 -> (MAPK8 {P}, MAPK9 {P}, MAPK10 {P}) (dashed line)
- (MAPK8 {P}, MAPK9 {P}, MAPK10 {P}) -> JUN {P}
- JUN {P} drives transcription or translation of (CCND2, CCND1, CCND3)
- (HGF, PDGFD, VEGFA, VEGFD, EGF, VEGFB (DNAJC4), IGF1, PGF, PDGFA, PDGFC, VEGFC, PDGFB) -> Receptor tyrosine kinases (PDGFRA, FGR, TNK2, MET, KDR, FLT1, ERBB2, TXK, TESK2, SRMS, PDGFRB, TNK1, HCK, BLK, IGF1R, STYK1, EGFR, PTK6)
- Receptor tyrosine kinases (PDGFRA, FGR, TNK2, MET, KDR, FLT1, ERBB2, TXK, TESK2, SRMS, PDGFRB, TNK1, HCK, BLK, IGF1R, STYK1, EGFR, PTK6) -> PTK2 {P at Tyr397, P at Tyr861, P at Tyr925}
- Receptor tyrosine kinases (PDGFRA, FGR, TNK2, MET, KDR, FLT1, ERBB2, TXK, TESK2, SRMS, PDGFRB, TNK1, HCK, BLK, IGF1R, STYK1, EGFR, PTK6) -> (SHC3 {P}, SHC1 {P}, SHC2 {P}, SHC4 {P})
- RAP1A -> MAPK9 {P}

Also drawn, without a connecting line: VASP

Genes and proteins (197): MYL5, MYL11, PDGFRA, CAPN2, RAC1, LAMA1, COL1A1, MAPK3, VTN, HGF, SHC3, THBS3, PIK3R1, FGR, BRAF, ITGB6, ITGA10, COL4A4, THBS1, ILK, CCND2, THBS4, LAMA2, TNR, ITGB8, ROCK1, ITGA6, FYN, PPP1R12A, TNK2, VAV1, ELK1, PDGFD, VEGFA, MET, KDR, CRK, CTNNB1, ITGA2, RELN, ITGA5, MAPK8, PAK3, PARVB, ZYX, IBSP, SPP1, COL6A2, PTK2, JUN, PAK6, ITGAV, ITGB1, LAMA5, ITGA4, RAF1, BUB1B, ITGA2B, MAP2K1, LAMB1, VEGFD, FLT1, PDPK1, ERBB2, EGF, CAV1, MYLK, CAV3, MAPK1, CHAD, BCL2, COMP, EMP2, TNC, LAMC3, CRKL, SHC1, LAMB2, PIK3R3, CDC42, RAP1B, PTEN, LAMA3, ACTB, GRB2, ITGA9, COL4A2, PAK4, CCND1, TXK, RAC3, TESK2, SRMS, COL1A2, MAPK9, ITGA8, DNAJC4, AKT2, COL5A3, PDGFRB, VASP, SOS1, LAMA4, ARHGAP5, COL2A1, LAMB3, RAP1A, TNK1, COL5A2, DOCK1, ITGB7, COL4A6, XIAP, PIK3R2, THBS2, HCK, IGF1, FLNA, GSK3B, BLK, LAMC1, FN1, LAMC2, PGF, ITGA3, PIK3CA, TNN, LOC100622590, CCND3, BIRC2, AKT1, TNXB, PAK1, PXN, PIP5K1C, BAD, ITGA1, IGF1R, ACTN4, SRC, ACTG1, HRAS, ITGA7, PDGFA, BCAR1, VCL, CAV2, PIK3CB, ITGB5, AKT3, STYK1, TLN1, ROCK2, RAC2, PIK3CD, PDGFC, ANO2, ITGA11, ITGB4, RAPGEF1, ITGB3, EGFR, VEGFC, PAK2, DIAPH1, PTK6, RHOA, RASGRF1, MYLK2, PDGFB, COL4A1, SHC2, SHC4, PRKCA, PRKCB, PRKCG, ARHGAP35, PPP1R12B, PPP1R12C, PPP1CA, PPP1CB, PPP1CC, MYL7, MYL10, MYL2, MYL9, MYLK3, MYLK4, ACTN1, PARVA, PARVG, FLNB, FLNC, TLN2, MAPK10, VAV2, VAV3

Metabolites: PIP3, PIP2

Linked pathways: Cell motility; Cell cycle; PI3K-Akt signaling pathway; Wnt signaling pathway; Phosphatidylinositol signaling; Regulation of actin cytoskeleton
Diagram labels: Extracellular matrix - receptor interactions; Actin polymerization; Filopodia / lamellipodia formation; Cell proliferation; Cytokine-cytokine receptor interactions; Nucleus
Notes on components:
- MAPK3 {P at Thr202, P at Tyr204}: MAPK4; mitogen-activated protein kinase 4 [EC:2.7.1.-]
- SHC3 {P}: SHC3; neuronal Sh
- ILK: ILK; integrin-linked kinase [EC:2.7.1.-]
- FYN: FYN; FYN oncogene related to SRC FGR YES [EC:2.7.1.112]
- PTK2 {P at Tyr397, P at Tyr861, P at Tyr925}: PTK2; PTK2 protein tyrosine kinase 2 [EC:2.7.1.112
- RAF1 {P at Thr491, P at Ser338}: RAF1; v-raf-1 murine leukemia viral oncogene homolog 1 [EC:2.7.1.-]
- MAP2K1 {P at Ser298, P at Ser222, P at Ser218}: MAP2K1; mitogen-activated protein kinase kinase 1 [EC:2.7.1.-]
- CAV1: CAV1; caveolin 1 caveolae protein 22kD
- CAV3: CAV3; caveolin 3
- MAPK1 {P at Thr185, P at Ser246, P at Tyr187, P at Ser248}: MAPK1; mitogen-activated protein kinase 1 [EC:2.7.1.-]
- SHC1 {P}: SHC1; SHC (Src homology 2 domain containing) transforming protein 1
- RAP1B: RAP1B; RAP1B member of RAS oncogene family
- GRB2: GRB2; growth factor receptor-bound protein 2
- VASP: VASP; vasodilator-stimulated phosphoprotein
- SOS1: SOS1; son of sevenless homolog 1 (Drosophila)
- RAP1A: RAP1A; RAP1A member of RAS oncogene family
- DOCK1: DOCK1; dedicator of cyto-kinesis
- SRC {P at Tyr419}: SRC; v-src sarcoma (Schmidt-Ruppin A-2) viral oncogene homolog (avian) [EC:2.7.1.112]
- VCL: VCL; vinculin
- CAV2: CAV2; caveolin 2
- SHC2 {P}: SHC1; SHC (Src homology 2 domain containing) transforming protein 1
- SHC4 {P}: SHC1; SHC (Src homology 2 domain containing) transforming protein 1
- PRKCA: SRC; v-src sarcoma (Schmidt-Ruppin A-2) viral oncogene homolog (avian) [EC:2.7.1.112]
- PRKCB: SRC; v-src sarcoma (Schmidt-Ruppin A-2) viral oncogene homolog (avian) [EC:2.7.1.112]
- PRKCG: SRC; v-src sarcoma (Schmidt-Ruppin A-2) viral oncogene homolog (avian) [EC:2.7.1.112]
References:
- Burridge K et al. (2004) Rho and Rac take center stage. Cell. PMID 14744429
- Mitra SK et al. (2005) Focal adhesion kinase: in command and control of cell motility. Nat Rev Mol Cell Biol. PMID 15688067
- Parsons JT (2003) Focal adhesion kinase: the first ten years. J Cell Sci. PMID 12640026
- Berman AE et al. (2003) Integrins: structure and signaling. Biochemistry (Mosc). PMID 14756624
- Schlaepfer DD et al. (2004) Multiple connections link FAK to cell motility and invasion. Curr Opin Genet Dev. PMID 15108811
- Hlobilkovأƒآ، A et al. (2003) The mechanism of action of the tumour suppressor gene PTEN. Biomed Pap Med Fac Univ Palacky Olomouc Czech Repub. PMID 15034601
- Turner CE (2000) Paxillin and focal adhesion signalling. Nat Cell Biol. PMID 11146675
- Vanhaesebroeck B et al. (2000) The PI3K-PDK1 connection: more than just a road to PKB. Biochem J. PMID 10698680
- Lee JW et al. (2004) Mitogenic signal transduction by integrin- and growth factor receptor-mediated pathways. Mol Cells. PMID 15179030
- Nicholson KM et al. (2002) The protein kinase B/Akt signalling pathway in human malignancy. Cell Signal. PMID 11882383
- Petit V et al. (2000) Focal adhesions: structure and dynamics. Biol Cell. PMID 11229600
- Danen EH et al. (2001) Fibronectin, integrins, and growth control. J Cell Physiol. PMID 11573199
- Stupack DG et al. (2002) Get a ligand, get a life: integrins, signaling and cell survival. J Cell Sci. PMID 12235283
- Comoglio PM et al. (2003) Interactions between growth factor receptors and adhesion molecules: breaking the rules. Curr Opin Cell Biol. PMID 14519391
- Schmitz AA et al. (2000) Rho GTPases: signaling, migration, and invasion. Exp Cell Res. PMID 11082269
- Guo W et al. (2004) Integrin signalling during tumour progression. Nat Rev Mol Cell Biol. PMID 15459662
- Oloumi A et al. (2004) Regulation of E-cadherin expression and beta-catenin/Tcf transcriptional activity by the integrin-linked kinase. Biochim Biophys Acta. PMID 15053919